A KEGG organism pathway
Organism: Ischnura elegans (blue-tailed damselfly) (Eukaryotes > Animals > Insects > other Insecta)
The steps and any description are KEGG's general ones. This genome's genes are matched to them by orthology.

Interactions and regulation (reference wiring, genes placed by orthology)
* spz activates Tollo/124170495 [TL].
* Tollo/124170495 [TL] activates Myd88.
* LOC124166618 binds Myd88.
* LOC124157695 binds 124157004 [REL].
* slmb activates LOC124157695 by ubiquitination.
* Duox/124167279 [DUOX] activates Hydrogen peroxide.
* Mekk1 activates lic by phosphorylation.
* lic activates LOC124157927 by phosphorylation.
* eff binds Uev1A.
* Uev1A binds LOC124165340.
* LOC124163759 binds Fadd.

Genes
* 124156185: peptidoglycan-recognition protein SB1-like [K01446]
* 124156478: peptidoglycan recognition protein 4-like [K01446]
* 124156506: peptidoglycan recognition protein 4-like [K01446]
* 124159267: peptidoglycan-recognition protein 2-like [K01446]
* 124159284: peptidoglycan-recognition protein LF-like [K01446]
* 124159850: peptidoglycan-recognition protein 1-like isoform X1 [K01446]
* 124153267: peptidoglycan-recognition protein SB1-like isoform X1 [K01446]
* spz (124161159): uncharacterized protein LOC124161159 [K20694]
* 124170495: protein toll-like [K18809]
* Tollo (124165640): toll-like receptor Tollo [K18809]
* Myd88 (124158569): myeloid differentiation primary response protein MyD88 isoform X1 [K04729]
* LOC124166618 (124166618): interleukin-1 receptor-associated kinase 4-like [K04733; EC 2.7.11.1]
* LOC124157695 (124157695): NF-kappa-B inhibitor cactus-like isoform X1 [K04734]
* 124157004: proto-oncogene c-Rel-like isoform X1 [K09254]
* slmb (124155385): beta-TrCP [K03362]
* 124155390: peptidoglycan-recognition protein LB-like isoform X1 [K24076; EC 3.5.1.28]
* 124158854: uncharacterized protein LOC124158854 [K24074]
* 124167775: peptidoglycan-recognition protein LC-like [K24077]
* eff (124160549): ubiquitin-conjugating enzyme E2-17 kDa [K06689; EC 2.3.2.23]
* Uev1A (124164508): ubiquitin-conjugating enzyme E2 variant 2 [K10704]
* LOC124165340 (124165340): ubiquitin-conjugating enzyme E2 N [K10580; EC 2.3.2.23]
* Fadd (124160526): uncharacterized protein LOC124160526 [K02373]
* LOC124163759 (124163759): caspase-8 [K04398; EC 3.4.22.61]
* 124170568: mitogen-activated protein kinase kinase kinase 7-like isoform X1 [K04427; EC 2.7.11.25]
* Mekk1 (124160207): mitogen-activated protein kinase kinase kinase 4 isoform X1 [K04428; EC 2.7.11.25]
* lic (124171180): dual specificity mitogen-activated protein kinase kinase 6 [K04432; EC 2.7.12.2]
* LOC124157927 (124157927): mitogen-activated protein kinase p38b-like isoform X1 [K04441; EC 2.7.11.24]
* 124167279: dual oxidase 2-like [K13411; EC 1.6.3.1, 1.11.1.-]
* Duox (124159382): dual oxidase [K13411; EC 1.6.3.1, 1.11.1.-]
* bsk (124171808): stress-activated protein kinase JNK isoform X1 [K04440; EC 2.7.11.24]
* Jra (124157984): transcription factor AP-1 [K04448]
* 124160805: ankyrin-3 isoform X1 [K09255]
* casp (124157615): FAS-associated factor 1 [K20703]

The pathway described above: Toll and Imd signaling pathway - Ischnura elegans (blue-tailed damselfly)
KEGG pathway iel04624
Class: Organismal Systems > Immune system
